Lysosome - Streptomonospora nanhaiensis
KEGG pathway snah04142
Organism: Streptomonospora nanhaiensis (Prokaryotes > Bacteria > Actinomycetota > Streptomonospora)
Genes are placed on KEGG's reference pathway by orthology. The organism may not use every step.
Class: Cellular Processes > Transport and catabolism

Lysosomes are membrane-delimited organelles in animal cells serving as the cell's main digestive compartment to which all sorts of macromolecules are delivered for degradation. They contain more than 40 hydrolases in an acidic environment (pH of about 5). After synthesis in the ER, lysosomal enzymes are decorated with mannose-6-phosphate residues, which are recognized by mannose-6-phosphate receptors in the trans-Golgi network. They are packaged into clathrin-coated vesicles and are transported to late endosomes. Substances for digestion are acquired by the lysosomes via a series of processes including endocytosis, phagocytosis, and autophagy.

## Genes
* OUQ99_24215: beta-N-acetylhexosaminidase [K12373; EC 3.2.1.52]
* OUQ99_31120: glycoside hydrolase family 2 protein [K01192; EC 3.2.1.25]
